TRNA-queuosine biosynthesis in Sphingobium vermicomposti

Class: tRNA modification. Proteins placed by automatic annotation (unreviewed entries).

Member: preQ1 synthase (EC 1.7.1.13). Genes: queF (FHS54_000667, A0A846M3Q2)
  7-aminomethyl-7-carbaguanine + 2 NADP(+) = 7-cyano-7-carbaguanine + 2 NADPH + 3 H(+) [RHEA:13409]
Member: tRNA-guanosine(34) preQ1 transglycosylase (EC 2.4.2.29). Genes: tgt (FHS54_001132, A0A846MGN0)
  7-aminomethyl-7-carbaguanine + guanosine(34) in tRNA = 7-aminomethyl-7-carbaguanosine(34) in tRNA + guanine [RHEA:24104]
Member: S-adenosylmethionine:tRNA ribosyltransferase-isomerase (EC 2.4.99.17). Genes: queA (FHS54_001100, A0A846M7Q3)
  7-aminomethyl-7-carbaguanosine(34) in tRNA + S-adenosyl-L-methionine = epoxyqueuosine(34) in tRNA + adenine + L-methionine + 2 H(+) [RHEA:32155]
Member: epoxyqueuosine reductase (EC 1.17.99.6). Genes: queG (FHS54_002658, A0A846M733)
  epoxyqueuosine(34) in tRNA + AH2 = queuosine(34) in tRNA + A + H2O [RHEA:32159]
